sucrose degradation II (sucrose synthase)

Organism: Escherichia coli Nissle 1917
Source: ECOL316435-WGSCyc 22.0 (computationally predicted pathway/genome database)

Reactions in order:
1. sucrose + UDP + H+ => UDP-α-D-glucose + β-D-fructofuranose (EC 2.4.1.13; SUCROSE-SYNTHASE-RXN)
   no enzyme is linked to this step in the database
2. UDP-D-glucose + diphosphate <=> H+ + α-D-glucose 1-phosphate + UTP (EC 2.7.7.9; GLUC1PURIDYLTRANS-RXN)
   enzyme: UTP--glucose-1-phosphate uridylyltransferase, encoded by GNBM-4672, GNBM-2516
3. α-D-glucose 1-phosphate <=> α-D-glucose 6-phosphate (EC 5.4.2.2; PHOSPHOGLUCMUT-RXN)
   enzyme: Phosphoglucomutase, encoded by GNBM-1774
4. α-D-glucose 6-phosphate => D-fructose 6-phosphate (EC 5.3.1.9; RXN-6182)
   no enzyme is linked to this step in the database
5. β-D-fructofuranose + ATP => H+ + D-fructose 6-phosphate + ADP (EC 2.7.1.4; FRUCTOKINASE-RXN)
   no enzyme is linked to this step in the database
   follows step 1

Genes (4): GNBM-4672, GNBM-2516, GNBM-1774, GNBM-1455

Identifier: PWY-3801
Pathway class: Sucrose Degradation
Linked pathways: D-fructose 6-phosphate -> glycolysis II (from fructose 6-phosphate)
Evidence: computational
